A KEGG organism pathway
Organism: Paraburkholderia caledonica (Prokaryotes > Bacteria > Betaproteobacteria > Paraburkholderia)
Projected from a reference pathway through KEGG orthologs, so not all of it need apply to this organism.
Only part of this genome's gene assignments is listed here.

Reactions
alpha-Aminopropiononitrile => Alanine. alpha-Aminopropiononitrile + 2 H2O <=> Alanine + Ammonia (R03542, EC 3.5.5.1). Catalysed by nitrilase: CUJ87_25880.
gamma-Amino-gamma-cyanobutanoate => Glutamate. gamma-Amino-gamma-cyanobutanoate + 2 H2O <=> Glutamate + Ammonia (R01887, EC 3.5.5.1). Catalysed by nitrilase: CUJ87_25880.
L-Asparagine => L-Aspartate. L-Asparagine + H2O <=> L-Aspartate + Ammonia (R00485, EC 3.5.1.1). Catalysed by L-asparaginase / beta-aspartyl-peptidase: CUJ87_13470.
3-Cyano-L-alanine => gamma-Glutamyl-beta-cyanoalanine. 3-Cyano-L-alanine + L-Glutamate <=> gamma-Glutamyl-beta-cyanoalanine + H2O (R03970, EC 2.3.2.2). Catalysed by gamma-glutamyltranspeptidase / glutathione hydrolase: ggt (CUJ87_25535).
3-Aminopropiononitrile => gamma-Glutamyl-beta-aminopropiononitrile. 3-Aminopropiononitrile + L-Glutamate <=> gamma-Glutamyl-beta-aminopropiononitrile + H2O (R03971, EC 2.3.2.2). Catalysed by gamma-glutamyltranspeptidase / glutathione hydrolase: ggt.
Glycine <=> L-Serine. 5,10-Methylenetetrahydrofolate + Glycine + H2O <=> Tetrahydrofolate + L-Serine (R00945, EC 2.1.2.1). Catalysed by glycine hydroxymethyltransferase: glyA (CUJ87_02450), glyA (CUJ87_20305).

Name of this pathway: Cyanoamino acid metabolism - Paraburkholderia caledonica
KEGG pathway pcj00460
Class: Metabolism > Metabolism of other amino acids
